Tetrahydrofolylpolyglutamate biosynthesis in Fusarium euwallaceae

Class: Cofactor biosynthesis. Proteins placed by automatic annotation (unreviewed entries).

Member: tetrahydrofolate synthase (EC 6.3.2.17). Genes: BHE90_009810 (A0A430LJ30), BHE90_009576 (A0A430LJM9), BHE90_009577 (A0A430LJV8), BHE90_005280 (A0A430LX30)
  (6S)-5,6,7,8-tetrahydrofolyl-(gamma-L-Glu)(n) + L-glutamate + ATP = (6S)-5,6,7,8-tetrahydrofolyl-(gamma-L-Glu)(n+1) + ADP + phosphate + H(+) [RHEA:10580]
Other members. Genes: BHE90_003270 (A0A430M2G5)
